EMBL GEMs Orenia metallireducens Z6: Valine, leucine, and isoleucine metabolism
Organism: Orenia metallireducens Z6
15 reactions and 12 genes.
The model file names no subsystems; reactions are grouped by the subsystem or pathway that their identifiers have in BiGG, VMH, KEGG or MetaCyc, so a group may be only a fragment of its pathway.

1. Acetolactate synthase, EC 2.2.1.6
   H+ + 2 Pyruvate -> (S)-2-Acetolactate + CO2  (cytosol)
   Genes: WP_068715898.1 and WP_068715900.1

2. Ketol-acid reductoisomerase (2,3-dihydroxy-3-methylbutanoate), EC 1.1.1.86
   (R)-2,3-Dihydroxy-3-methylbutanoate + NADP+ <-> (S)-2-Acetolactate + H+ + NADPH  (cytosol)
   Genes: WP_068715896.1

3. Dihydroxy-acid dehydratase (2,3-dihydroxy-3-methylbutanoate), EC 4.2.1.9
   (R)-2,3-Dihydroxy-3-methylbutanoate -> 3-Methyl-2-oxobutanoate + H2O  (cytosol)
   Genes: WP_068715911.1 or WP_083189673.1

4. 2-isopropylmalate synthase, EC 2.3.3.13
   3-Methyl-2-oxobutanoate + Acetyl-CoA + H2O -> 3-Carboxy-3-hydroxy-4-methylpentanoate + CoA + H+  (cytosol)
   Genes: WP_068715894.1 or WP_083189748.1

5. 2-isopropylmalate hydratase, EC 4.2.1.33
   2-Isopropylmaleate + H2O <-> 3-Carboxy-3-hydroxy-4-methylpentanoate  (cytosol)
   Genes: WP_068715889.1 and WP_068715891.1

6. Valine transaminase, EC 2.6.1.6
   2-Oxoglutarate + L-Valine <-> 3-Methyl-2-oxobutanoate + L-Glutamate  (cytosol)
   Genes: WP_068716973.1

7. Isoleucine transaminase, EC 2.6.1.42
   2-Oxoglutarate + L-Isoleucine <-> (S)-3-Methyl-2-oxopentanoate + L-Glutamate  (cytosol)
   Genes: WP_068716973.1

8. Leucine transaminase, EC 2.6.1.67
   2-Oxoglutarate + L-Leucine <-> 4-Methyl-2-oxopentanoate + L-Glutamate  (cytosol)
   Genes: WP_068716973.1

9. 3-isopropylmalate dehydrogenase, EC 1.1.1.85
   3-Carboxy-2-hydroxy-4-methylpentanoate + NAD+ -> 3-Carboxy-4-methyl-2-oxopentanoate + H+ + NADH  (cytosol)
   Genes: WP_068715887.1

10. 2-Oxo-4-methyl-3-carboxypentanoate decarboxylation, EC 1.1.1.85
   3-Carboxy-4-methyl-2-oxopentanoate + H+ -> 4-Methyl-2-oxopentanoate + CO2  (cytosol)
   Genes: none (spontaneous)

11. 3-isopropylmalate dehydratase, EC 4.2.1.33
   3-Carboxy-2-hydroxy-4-methylpentanoate <-> 2-Isopropylmaleate + H2O  (cytosol)
   Genes: WP_068715889.1 and WP_068715891.1

12. L-threonine deaminase, EC 4.3.1.19
   L-Threonine -> 2-Oxobutanoate + Ammonium  (cytosol)
   Genes: WP_068716487.1

13. 2-aceto-2-hydroxybutanoate synthase, EC 2.2.1.6
   2-Oxobutanoate + H+ + Pyruvate -> (S)-2-Aceto-2-hydroxybutanoate + CO2  (cytosol)
   Genes: WP_068715898.1 and WP_068715900.1

14. Ketol-acid reductoisomerase (2-Acetolactate), EC 1.1.1.86
   (S)-2-Aceto-2-hydroxybutanoate + H+ + NADPH <-> (R)-2,3-Dihydroxy-3-methylpentanoate + NADP+  (cytosol)
   Genes: WP_068715896.1

15. Dihydroxy-acid dehydratase (2,3-dihydroxy-3-methylpentanoate), EC 4.2.1.9
   (R)-2,3-Dihydroxy-3-methylpentanoate -> (S)-3-Methyl-2-oxopentanoate + H2O  (cytosol)
   Genes: WP_068715911.1 or WP_083189673.1

Genes: WP_068715898.1, WP_068715900.1, WP_068715911.1, WP_083189673.1, WP_068716973.1, WP_068715887.1, WP_068715889.1, WP_068715891.1, WP_068715894.1, WP_083189748.1, WP_068715896.1, WP_068716487.1